Pathway: Purine metabolism - Acidipropionibacterium jensenii
KEGG pathway aji00230
Organism: Acidipropionibacterium jensenii (Prokaryotes > Bacteria > Actinomycetota > Acidipropionibacterium)
The steps and any description are KEGG's general ones. This genome's genes are matched to them by orthology.
Only part of this genome's gene assignments is listed here.
Class: Metabolism > Nucleotide metabolism

De novo purine biosynthesis, PRPP + glutamine => IMP (module M00048, complete in this genome):
1. 5-Phospho-alpha-D-ribose 1-diphosphate + L-Glutamine => 5-Phosphoribosylamine. 5-Phosphoribosylamine + Diphosphate + L-Glutamate <=> L-Glutamine + 5-Phospho-alpha-D-ribose 1-diphosphate + H2O (R01072, EC 2.4.2.14). Catalysed by amidophosphoribosyltransferase: C0Z10_02510.
2. 5-Phosphoribosylamine => 5'-Phosphoribosylglycinamide. ATP + 5-Phosphoribosylamine + Glycine <=> ADP + Orthophosphate + 5'-Phosphoribosylglycinamide (R04144, EC 6.3.4.13). Catalysed by phosphoribosylamine---glycine ligase: C0Z10_02420.
3. 5'-Phosphoribosylglycinamide => 5'-Phosphoribosyl-N-formylglycinamide. 10-Formyltetrahydrofolate + 5'-Phosphoribosylglycinamide <=> Tetrahydrofolate + 5'-Phosphoribosyl-N-formylglycinamide (R04325, EC 2.1.2.2). Catalysed by phosphoribosylglycinamide formyltransferase 1: C0Z10_03585.
4. 5'-Phosphoribosyl-N-formylglycinamide => 2-(Formamido)-N1-(5'-phosphoribosyl)acetamidine. ATP + 5'-Phosphoribosyl-N-formylglycinamide + L-Glutamine + H2O <=> ADP + Orthophosphate + 2-(Formamido)-N1-(5'-phosphoribosyl)acetamidine + L-Glutamate (R04463, EC 6.3.5.3). Catalysed by phosphoribosylformylglycinamidine synthase subunit PurQ / glutaminase: C0Z10_02450; phosphoribosylformylglycinamidine synthase subunit PurL: C0Z10_02480.
5. 2-(Formamido)-N1-(5'-phosphoribosyl)acetamidine => Aminoimidazole ribotide. ATP + 2-(Formamido)-N1-(5'-phosphoribosyl)acetamidine <=> ADP + Orthophosphate + Aminoimidazole ribotide (R04208, EC 6.3.3.1). Catalysed by phosphoribosylformylglycinamidine cyclo-ligase: C0Z10_02515.
6. Aminoimidazole ribotide => 5-Carboxyamino-1-(5-phospho-D-ribosyl)imidazole. ATP + Aminoimidazole ribotide + HCO3- <=> ADP + Orthophosphate + 5-Carboxyamino-1-(5-phospho-D-ribosyl)imidazole (R07404, EC 6.3.4.18). Catalysed by 5-(carboxyamino)imidazole ribonucleotide synthase: C0Z10_03760.
7. 5-Carboxyamino-1-(5-phospho-D-ribosyl)imidazole <=> 1-(5-Phospho-D-ribosyl)-5-amino-4-imidazolecarboxylate (R07405, EC 5.4.99.18). Catalysed by 5-(carboxyamino)imidazole ribonucleotide mutase: purE (C0Z10_03765).
8. 1-(5-Phospho-D-ribosyl)-5-amino-4-imidazolecarboxylate <=> 1-(5'-Phosphoribosyl)-5-amino-4-(N-succinocarboxamide)-imidazole. ATP + 1-(5-Phospho-D-ribosyl)-5-amino-4-imidazolecarboxylate + L-Aspartate <=> ADP + Orthophosphate + 1-(5'-Phosphoribosyl)-5-amino-4-(N-succinocarboxamide)-imidazole (R04591, EC 6.3.2.6). Catalysed by phosphoribosylaminoimidazole-succinocarboxamide synthase: C0Z10_02445.
9. 1-(5'-Phosphoribosyl)-5-amino-4-(N-succinocarboxamide)-imidazole <=> 1-(5'-Phosphoribosyl)-5-amino-4-imidazolecarboxamide. 1-(5'-Phosphoribosyl)-5-amino-4-(N-succinocarboxamide)-imidazole <=> Fumarate + 1-(5'-Phosphoribosyl)-5-amino-4-imidazolecarboxamide (R04559, EC 4.3.2.2). Catalysed by adenylosuccinate lyase: C0Z10_02425.
10. 1-(5'-Phosphoribosyl)-5-amino-4-imidazolecarboxamide => 1-(5'-Phosphoribosyl)-5-formamido-4-imidazolecarboxamide. 10-Formyltetrahydrofolate + 1-(5'-Phosphoribosyl)-5-amino-4-imidazolecarboxamide <=> Tetrahydrofolate + 1-(5'-Phosphoribosyl)-5-formamido-4-imidazolecarboxamide (R04560, EC 2.1.2.3). Catalysed by phosphoribosylaminoimidazolecarboxamide formyltransferase / IMP cyclohydrolase: purH (C0Z10_03590).
11. 1-(5'-Phosphoribosyl)-5-formamido-4-imidazolecarboxamide <=> IMP. IMP + H2O <=> 1-(5'-Phosphoribosyl)-5-formamido-4-imidazolecarboxamide (R01127, EC 3.5.4.10). Catalysed by phosphoribosylaminoimidazolecarboxamide formyltransferase / IMP cyclohydrolase: purH.

Guanine ribonucleotide biosynthesis, IMP => GDP,GTP (module M00050, complete in this genome):
1. IMP => Xanthosine 5'-phosphate. IMP + NAD+ + H2O <=> Xanthosine 5'-phosphate + NADH + H+ (R01130, EC 1.1.1.205). Catalysed by IMP dehydrogenase: C0Z10_03450, C0Z10_03455.
2. Xanthosine 5'-phosphate => GMP. ATP + Xanthosine 5'-phosphate + Ammonia <=> AMP + Diphosphate + GMP (R01230, EC 6.3.5.2). Catalysed by GMP synthase (glutamine-hydrolysing): C0Z10_03250, guaA (C0Z10_03480), C0Z10_03955. Alternatively: ATP + Xanthosine 5'-phosphate + L-Glutamine + H2O <=> AMP + Diphosphate + GMP + L-Glutamate (R01231, EC 6.3.5.2). Catalysed by GMP synthase (glutamine-hydrolysing): C0Z10_03250, guaA, C0Z10_03955.
3. GMP <=> GDP. ATP + GMP <=> ADP + GDP (R00332, EC 2.7.4.8). Catalysed by guanylate kinase: C0Z10_06545.
4. GDP <=> GTP. ATP + GDP <=> ADP + GTP (R00330, EC 2.7.4.6). Catalysed by nucleoside-diphosphate kinase: C0Z10_08250.

Adenine ribonucleotide biosynthesis, IMP => ADP,ATP (module M00049, complete in this genome):
1. IMP => N6-(1,2-Dicarboxyethyl)-AMP. GTP + IMP + L-Aspartate <=> GDP + Orthophosphate + N6-(1,2-Dicarboxyethyl)-AMP (R01135, EC 6.3.4.4). Catalysed by adenylosuccinate synthase: C0Z10_02410.
2. N6-(1,2-Dicarboxyethyl)-AMP => AMP. N6-(1,2-Dicarboxyethyl)-AMP <=> Fumarate + AMP (R01083, EC 4.3.2.2). Catalysed by adenylosuccinate lyase: C0Z10_02425.
3. AMP <=> ADP. ATP + AMP <=> 2 ADP (R00127, EC 2.7.4.3). Catalysed by adenylate kinase: C0Z10_03180.
4. ADP <=> ATP. ATP + NDP <=> ADP + Nucleoside triphosphate (R00331, EC 2.7.4.6). Catalysed by nucleoside-diphosphate kinase: C0Z10_08250.

Deoxyribonucleotide biosynthesis, ADP/GDP/CDP/UDP => dATP/dGTP/dCTP/dUTP (module M00053, partly present):
1. ADP => dADP. dADP + Thioredoxin disulfide + H2O <=> Thioredoxin + ADP (R02017, EC 1.17.4.1). Catalysed by ribonucleoside-diphosphate reductase alpha chain: C0Z10_07165.
2. dADP <=> dATP. ATP + dADP <=> ADP + dATP (R01137, EC 2.7.4.6). Catalysed by nucleoside-diphosphate kinase: C0Z10_08250.
3. New starting compound: GDP => dGDP. dGDP + Thioredoxin disulfide + H2O <=> GDP + Thioredoxin (R02019, EC 1.17.4.1). Catalysed by ribonucleoside-diphosphate reductase alpha chain: C0Z10_07165.
4. dGDP <=> dGTP. ATP + dGDP <=> ADP + dGTP (R01857, EC 2.7.4.6). Catalysed by nucleoside-diphosphate kinase: C0Z10_08250.
5. New starting compound: CDP => dCDP. dCDP + Thioredoxin disulfide + H2O <=> Thioredoxin + CDP (R02024, EC 1.17.4.1). Catalysed by ribonucleoside-diphosphate reductase alpha chain: C0Z10_07165.
6. dCDP => dCTP. ATP + dCDP <=> ADP + dCTP (R02326, EC 2.7.4.6). Catalysed by nucleoside-diphosphate kinase: C0Z10_08250.
7. New starting compound: UDP => dUDP. dUDP + Thioredoxin disulfide + H2O <=> Thioredoxin + UDP (R02018, EC 1.17.4.1). Catalysed by ribonucleoside-diphosphate reductase alpha chain: C0Z10_07165.
8. dUDP => dUTP. ATP + dUDP <=> ADP + dUTP (R02331, EC 2.7.4.6). Catalysed by nucleoside-diphosphate kinase: C0Z10_08250.

Adenine ribonucleotide degradation, AMP => Urate (module M00958, partly present):
1. AMP => IMP. Reaction R00181.
2. IMP => Inosine. IMP + H2O <=> Inosine + Orthophosphate (R01126, EC 3.1.3.5). Catalysed by 5'-nucleotidase: C0Z10_02655.
3. From the substrate of step 1: AMP => Adenosine. AMP + H2O <=> Adenosine + Orthophosphate (R00183, EC 3.1.3.5). Catalysed by 5'-nucleotidase: C0Z10_02655.
4. Adenosine => Inosine. Adenosine + H2O <=> Inosine + Ammonia (R01560, EC 3.5.4.4). Catalysed by adenosine deaminase: C0Z10_13230; purine-nucleoside/S-methyl-5'-thioadenosine phosphorylase / adenosine deaminase: C0Z10_08445.
5. Inosine <=> Hypoxanthine. Inosine + Orthophosphate <=> Hypoxanthine + alpha-D-Ribose 1-phosphate (R01863, EC 2.4.2.1). Catalysed by purine-nucleoside phosphorylase: C0Z10_03690; purine-nucleoside/S-methyl-5'-thioadenosine phosphorylase / adenosine deaminase: C0Z10_08445.
6. Hypoxanthine => Xanthine. Reaction R01768 or R01769.
7. Xanthine => Urate. Reaction R02103 or R02107.

Guanine ribonucleotide degradation, GMP => Urate (module M00959, partly present):
1. GMP => Guanosine. GMP + H2O <=> Guanosine + Orthophosphate (R01227, EC 3.1.3.5). Catalysed by 5'-nucleotidase: C0Z10_02655.
2. Guanosine <=> Guanine. Guanosine + Orthophosphate <=> Guanine + alpha-D-Ribose 1-phosphate (R02147, EC 2.4.2.1). Catalysed by purine-nucleoside phosphorylase: C0Z10_03690; purine-nucleoside/S-methyl-5'-thioadenosine phosphorylase / adenosine deaminase: C0Z10_08445.
3. Guanine => Xanthine. Reaction R01676.
4. Xanthine => Urate. Reaction R02103 or R02107.

Further reactions:
  (S)-Allantoin <=> Allantoate. (S)-Allantoin + H2O <=> Allantoate (R02425, EC 3.5.2.5). Catalysed by allantoinase: allB (C0Z10_11610).
  D-Ribose 5-phosphate => 5-Phospho-alpha-D-ribose 1-diphosphate. ATP + D-Ribose 5-phosphate <=> AMP + 5-Phospho-alpha-D-ribose 1-diphosphate (R01049, EC 2.7.6.1). Catalysed by ribose-phosphate pyrophosphokinase: C0Z10_09740.
  1-(5'-Phosphoribosyl)-5-amino-4-imidazolecarboxamide <=> 5-Amino-4-imidazolecarboxyamide. 1-(5'-Phosphoribosyl)-5-amino-4-imidazolecarboxamide + Diphosphate <=> 5-Amino-4-imidazolecarboxyamide + 5-Phospho-alpha-D-ribose 1-diphosphate (R04378, EC 2.4.2.7). Catalysed by adenine phosphoribosyltransferase: C0Z10_06700.
  Adenine => Hypoxanthine. Adenine + H2O <=> Hypoxanthine + Ammonia (R01244, EC 3.5.4.2). Catalysed by adenine deaminase: add (C0Z10_03465).
  Hypoxanthine => IMP. IMP + Diphosphate <=> Hypoxanthine + 5-Phospho-alpha-D-ribose 1-diphosphate (R01132, EC 2.4.2.8). Catalysed by hypoxanthine phosphoribosyltransferase: hpt (C0Z10_01915).
  Adenine <=> Deoxyadenosine. Deoxyadenosine + Orthophosphate <=> Adenine + 2-Deoxy-D-ribose 1-phosphate (R02557, EC 2.4.2.1). Catalysed by purine-nucleoside phosphorylase: C0Z10_03690.
  dAMP <=> dADP. ATP + dAMP <=> ADP + dADP (R01547, EC 2.7.4.3). Catalysed by adenylate kinase: C0Z10_03180.
  dAMP <=> Deoxyadenosine. dAMP + H2O <=> Deoxyadenosine + Orthophosphate (R02088, EC 3.1.3.5). Catalysed by 5'-nucleotidase: C0Z10_02655.
  Deoxyadenosine => Deoxyinosine. Deoxyadenosine + H2O <=> Deoxyinosine + Ammonia (R02556, EC 3.5.4.4). Catalysed by adenosine deaminase: C0Z10_13230.
  Deoxyinosine <=> Hypoxanthine. Deoxyinosine + Orthophosphate <=> Hypoxanthine + 2-Deoxy-D-ribose 1-phosphate (R02748, EC 2.4.2.1). Catalysed by purine-nucleoside phosphorylase: C0Z10_03690.
  AMP <=> Adenine. AMP + Diphosphate <=> Adenine + 5-Phospho-alpha-D-ribose 1-diphosphate (R00190, EC 2.4.2.7). Catalysed by adenine phosphoribosyltransferase: C0Z10_06700.
  Adenosine <=> Adenine. Adenosine + Orthophosphate <=> Adenine + alpha-D-Ribose 1-phosphate (R01561, EC 2.4.2.1). Catalysed by purine-nucleoside phosphorylase: C0Z10_03690; purine-nucleoside/S-methyl-5'-thioadenosine phosphorylase / adenosine deaminase: C0Z10_08445.
  Xanthine => Xanthosine 5'-phosphate. Xanthosine 5'-phosphate + Diphosphate <=> Xanthine + 5-Phospho-alpha-D-ribose 1-diphosphate (R02142, EC 2.4.2.8). Catalysed by hypoxanthine phosphoribosyltransferase: hpt.
  Xanthosine 5'-phosphate => Xanthosine. Xanthosine 5'-phosphate + H2O <=> Xanthosine + Orthophosphate (R02719, EC 3.1.3.5). Catalysed by 5'-nucleotidase: C0Z10_02655.
  Xanthosine <=> Xanthine. Xanthosine + Orthophosphate <=> Xanthine + alpha-D-Ribose 1-phosphate (R02297, EC 2.4.2.1). Catalysed by purine-nucleoside phosphorylase: C0Z10_03690.
  (S)-Allantoin <=> (R)(-)-Allantoin (R03925, EC 5.1.99.3). Catalysed by allantoin racemase: C0Z10_11600.
  Allantoate => (S)-Ureidoglycine. Allantoate + H2O <=> (S)-Ureidoglycine + Ammonia + CO2 (R02423, EC 3.5.3.9). Catalysed by allantoate deiminase: C0Z10_11620.
  Carbamoyl phosphate => HCO3- + Ammonia. ATP + Ammonia + HCO3- <=> ADP + Carbamoyl phosphate + H2O (R00150, EC 2.7.2.2). Catalysed by carbamate kinase: C0Z10_11655.
  (S)-Ureidoglycine => Glycine + Oxalureate. (S)-Ureidoglycine + Glyoxylate <=> Glycine + Oxalureate (R10908, EC 2.6.1.112). Catalysed by (S)-ureidoglycine---glyoxylate transaminase: C0Z10_11615.
  ADP => P1,P4-Bis(5'-adenosyl)tetraphosphate. ADP + ATP <=> Orthophosphate + P1,P4-Bis(5'-adenosyl)tetraphosphate (R00126, EC 2.7.7.53). Catalysed by ATP adenylyltransferase: C0Z10_05920.
  GMP => IMP. IMP + Ammonia + NADP+ <=> GMP + NADPH + H+ (R01134, EC 1.7.1.7). Catalysed by GMP reductase: C0Z10_08760.
  Guanine => GMP. GMP + Diphosphate <=> Guanine + 5-Phospho-alpha-D-ribose 1-diphosphate (R01229, EC 2.4.2.8). Catalysed by hypoxanthine phosphoribosyltransferase: hpt.
  dGTP => dGMP. dGTP + H2O <=> dGMP + Diphosphate (R01855, EC 3.6.1.-). Catalysed by XTP/dITP diphosphohydrolase: C0Z10_03900.
  dGMP <=> Deoxyguanosine. dGMP + H2O <=> Deoxyguanosine + Orthophosphate (R01968, EC 3.1.3.5). Catalysed by 5'-nucleotidase: C0Z10_02655.
  dGMP <=> dGDP. ATP + dGMP <=> ADP + dGDP (R02090, EC 2.7.4.8). Catalysed by guanylate kinase: C0Z10_06545.
  N6-Succino-2-amino-2'-deoxyadenylate => dZMP. N6-Succino-2-amino-2'-deoxyadenylate <=> dZMP + Fumarate (R12851, EC 4.3.2.2). Catalysed by adenylosuccinate lyase: C0Z10_02425.
  dZMP => dZDP. dZMP + ATP <=> dZDP + ADP (R12852, EC 2.7.4.8). Catalysed by guanylate kinase: C0Z10_06545.
  dZDP => dZTP. dZDP + ATP <=> dZTP + ADP (R12853, EC 2.7.4.6). Catalysed by nucleoside-diphosphate kinase: C0Z10_08250.
  Deoxyguanosine <=> Guanine. Deoxyguanosine + Orthophosphate <=> Guanine + 2-Deoxy-D-ribose 1-phosphate (R01969, EC 2.4.2.1). Catalysed by purine-nucleoside phosphorylase: C0Z10_03690.
  dGTP => Deoxyguanosine. dGTP + H2O <=> Deoxyguanosine + Triphosphate (R01856, EC 3.1.5.1). Catalysed by dGTPase: C0Z10_07485.
  GTP => Guanosine 3'-diphosphate 5'-triphosphate. ATP + GTP <=> AMP + Guanosine 3'-diphosphate 5'-triphosphate (R00429, EC 2.7.6.5). Catalysed by GTP diphosphokinase / guanosine-3',5'-bis(diphosphate) 3'-diphosphatase: C0Z10_06690.
  Guanosine 3'-diphosphate 5'-triphosphate <=> Guanosine 3',5'-bis(diphosphate). Guanosine 3'-diphosphate 5'-triphosphate + H2O <=> Guanosine 3',5'-bis(diphosphate) + Orthophosphate (R03409, EC 3.6.1.11, 3.6.1.40). Catalysed by exopolyphosphatase / guanosine-5'-triphosphate,3'-diphosphate pyrophosphatase: C0Z10_09695.
  Guanosine 3',5'-bis(diphosphate) <=> GDP. Guanosine 3',5'-bis(diphosphate) + H2O <=> GDP + Diphosphate (R00336, EC 3.1.7.2). Catalysed by GTP diphosphokinase / guanosine-3',5'-bis(diphosphate) 3'-diphosphatase: C0Z10_06690.
  IDP <=> ITP. ATP + IDP <=> ADP + ITP (R00722, EC 2.7.4.6). Catalysed by nucleoside-diphosphate kinase: C0Z10_08250.
  ITP => IMP. ITP + H2O <=> IMP + Diphosphate (R00720, EC 3.6.1.66). Catalysed by XTP/dITP diphosphohydrolase: C0Z10_03900.
  ADP-ribose => D-Ribose 5-phosphate. ADP-ribose + H2O <=> AMP + D-Ribose 5-phosphate (R01054, EC 3.6.1.13, 3.6.1.-). Catalysed by ADP-ribose diphosphatase: C0Z10_04135.
  alpha-D-Ribose 1-phosphate <=> D-Ribose 5-phosphate (R01057, EC 5.4.2.2). Catalysed by phosphoglucomutase: C0Z10_06955.
  XTP => Xanthosine 5'-phosphate. XTP + H2O <=> Xanthosine 5'-phosphate + Diphosphate (R02720, EC 3.6.1.66). Catalysed by XTP/dITP diphosphohydrolase: C0Z10_03900.
  dIDP <=> dITP. ATP + dIDP <=> ADP + dITP (R03530, EC 2.7.4.6). Catalysed by nucleoside-diphosphate kinase: C0Z10_08250.
  dITP => 2'-Deoxyinosine 5'-phosphate. dITP + H2O <=> 2'-Deoxyinosine 5'-phosphate + Diphosphate (R03531, EC 3.6.1.66). Catalysed by XTP/dITP diphosphohydrolase: C0Z10_03900.
  2',3'-Cyclic AMP => 3'-AMP. 2',3'-Cyclic AMP + H2O <=> 3'-AMP (R03537, EC 3.1.4.16). Catalysed by 2',3'-cyclic-nucleotide 2'-phosphodiesterase / 3'-nucleotidase: C0Z10_03020.
  3'-AMP => Adenosine. 3'-AMP + H2O <=> Adenosine + Orthophosphate (R01562, EC 3.1.3.6). Catalysed by 2',3'-cyclic-nucleotide 2'-phosphodiesterase / 3'-nucleotidase: C0Z10_03020.
  2',3'-Cyclic GMP => Guanosine 3'-phosphate. 2',3'-Cyclic GMP + H2O <=> Guanosine 3'-phosphate (R05135, EC 3.1.4.16). Catalysed by 2',3'-cyclic-nucleotide 2'-phosphodiesterase / 3'-nucleotidase: C0Z10_03020.
  Guanosine 3'-phosphate => Guanosine. Guanosine 3'-phosphate + H2O <=> Guanosine + Orthophosphate (R02148, EC 3.1.3.6). Catalysed by 2',3'-cyclic-nucleotide 2'-phosphodiesterase / 3'-nucleotidase: C0Z10_03020.
  Adenylyl sulfate => P1,P4-Bis(5'-adenosyl)tetraphosphate. Adenylyl sulfate + ATP <=> Sulfate + P1,P4-Bis(5'-adenosyl)tetraphosphate (R01618, EC 2.7.7.53). Catalysed by ATP adenylyltransferase: C0Z10_05920.

Modules complete in this genome:
  De novo purine biosynthesis, PRPP + glutamine => IMP (M00048)
  Adenine ribonucleotide biosynthesis, IMP => ADP,ATP (M00049)
  Guanine ribonucleotide biosynthesis, IMP => GDP,GTP (M00050)
  PRPP biosynthesis, ribose-5P => PRPP (M00005)
